A KEGG organism pathway
Organism: Castanea sativa (European chestnut) (Eukaryotes > Plants > Eudicots > Beech family)
Genes are placed on KEGG's reference pathway by orthology. The organism may not use every step.
Only part of this genome's gene assignments is listed here.

## Reactions
GM1 => GM2. GM1 + H2O <=> GM2 + D-Galactose (R06010, EC 3.2.1.23). Catalysed by beta-galactosidase: 142637130.

Name of this pathway: Glycosphingolipid biosynthesis - ganglio series - Castanea sativa (European chestnut)
KEGG pathway csaa00604
Class: Metabolism > Glycan biosynthesis and metabolism
